A KEGG organism pathway
Organism: Piscinibacterium candidicorallinum (Prokaryotes > Bacteria > Betaproteobacteria > Piscinibacterium)
Derived from the reference map by orthology, which does not show that the pathway is active here.
Only part of this genome's gene assignments is listed here.

Reactions
- GDP-mannose => GDP-4-dehydro-6-deoxy-D-mannose. GDP-mannose <=> GDP-4-dehydro-6-deoxy-D-mannose + H2O (R00888, EC 4.2.1.47). Catalysed by GDPmannose 4,6-dehydratase: gmd (ACMDW7_03135).
- D-Fructose 1,6-bisphosphate <=> D-Glyceraldehyde 3-phosphate. D-Fructose 1,6-bisphosphate <=> Glycerone phosphate + D-Glyceraldehyde 3-phosphate (R01068, EC 4.1.2.13). Catalysed by fructose-bisphosphate aldolase, class II: fba (ACMDW7_14820).
- D-Glyceraldehyde 3-phosphate <=> Glycerone phosphate (R01015, EC 5.3.1.1). Catalysed by triosephosphate isomerase (TIM): tpiA (ACMDW7_10720).
- D-Fructose 1-phosphate <=> Glycerone phosphate + D-Glyceraldehyde (R02568, EC 4.1.2.13). Catalysed by fructose-bisphosphate aldolase, class II: fba.

Name of this pathway: Fructose and mannose metabolism - Piscinibacterium candidicorallinum
KEGG pathway pcaz00051
Class: Metabolism > Carbohydrate metabolism

Modules complete in this genome
- GDP-6-deoxy-Tal biosynthesis, GDP-Man => GDP-6-deoxy-Tal (M01019)
